Triacylglycerol biosynthesis in Kinneretia aquatilis

Class: Glycerolipid metabolism. Proteins placed by automatic annotation (unreviewed entries).

Member: diacylglycerol O-acyltransferase (EC 2.3.1.20). Genes: C1O66_11525 (A0A2N8KX97)
  an acyl-CoA + a 1,2-diacyl-sn-glycerol = a triacyl-sn-glycerol + CoA [RHEA:10868]
